Regulon: gene08006-v1.0-hybrid targets
Species: Fragaria vesca
Database: PlantRegMap
Method: promoter scan with the factor's binding motif, no further support

Genes with the motif in their promoter (131):
gene00260-v1.0-hybrid, gene00261-v1.0-hybrid, gene00519-v1.0-hybrid, gene00833-v1.0-hybrid, gene00876-v1.0-hybrid, gene01842-v1.0-hybrid, gene01890-v1.0-hybrid, gene02088-v1.0-hybrid, gene02154-v1.0-hybrid, gene02234-v1.0-hybrid, gene02305-v1.0-hybrid, gene02348-v1.0-hybrid, gene02469-v1.0-hybrid, gene02596-v1.0-hybrid, gene04225-v1.0-hybrid, gene04551-v1.0-hybrid, gene05162-v1.0-hybrid, gene05206-v1.0-hybrid, gene05699-v1.0-hybrid, gene05767-v1.0-hybrid, gene05915-v1.0-hybrid, gene06454-v1.0-hybrid, gene06510-v1.0-hybrid, gene06597-v1.0-hybrid, gene06741-v1.0-hybrid,
gene06877-v1.0-hybrid, gene06896-v1.0-hybrid, gene07057-v1.0-hybrid, gene07489-v1.0-hybrid, gene07611-v1.0-hybrid, gene07984-v1.0-hybrid, gene08185-v1.0-hybrid, gene08249-v1.0-hybrid, gene08435-v1.0-hybrid, gene08498-v1.0-hybrid, gene08574-v1.0-hybrid, gene08919-v1.0-hybrid, gene09802-v1.0-hybrid, gene10134-v1.0-hybrid, gene10296-v1.0-hybrid, gene10465-v1.0-hybrid, gene10466-v1.0-hybrid, gene10627-v1.0-hybrid, gene10664-v1.0-hybrid, gene10890-v1.0-hybrid, gene11066-v1.0-hybrid, gene11164-v1.0-hybrid, gene11387-v1.0-hybrid, gene11730-v1.0-hybrid, gene12301-v1.0-hybrid,
gene12607-v1.0-hybrid, gene12608-v1.0-hybrid, gene13273-v1.0-hybrid, gene13413-v1.0-hybrid, gene13515-v1.0-hybrid, gene13619-v1.0-hybrid, gene13655-v1.0-hybrid, gene14061-v1.0-hybrid, gene14557-v1.0-hybrid, gene15150-v1.0-hybrid, gene15624-v1.0-hybrid, gene15769-v1.0-hybrid, gene16108-v1.0-hybrid, gene16343-v1.0-hybrid, gene16667-v1.0-hybrid, gene16780-v1.0-hybrid, gene16874-v1.0-hybrid, gene17789-v1.0-hybrid, gene18180-v1.0-hybrid, gene18720-v1.0-hybrid, gene18870-v1.0-hybrid, gene18898-v1.0-hybrid, gene19185-v1.0-hybrid, gene19508-v1.0-hybrid, gene19732-v1.0-hybrid,
gene20001-v1.0-hybrid, gene20113-v1.0-hybrid, gene20208-v1.0-hybrid, gene20312-v1.0-hybrid, gene20427-v1.0-hybrid, gene20746-v1.0-hybrid, gene20747-v1.0-hybrid, gene20900-v1.0-hybrid, gene20956-v1.0-hybrid, gene20957-v1.0-hybrid, gene21001-v1.0-hybrid, gene21012-v1.0-hybrid, gene21013-v1.0-hybrid, gene21072-v1.0-hybrid, gene21203-v1.0-hybrid, gene21280-v1.0-hybrid, gene21421-v1.0-hybrid, gene21743-v1.0-hybrid, gene22058-v1.0-hybrid, gene22132-v1.0-hybrid, gene22995-v1.0-hybrid, gene23482-v1.0-hybrid, gene23762-v1.0-hybrid, gene24025-v1.0-hybrid, gene24040-v1.0-hybrid,
gene24085-v1.0-hybrid, gene24302-v1.0-hybrid, gene24780-v1.0-hybrid, gene25263-v1.0-hybrid, gene25278-v1.0-hybrid, gene25305-v1.0-hybrid, gene25414-v1.0-hybrid, gene25676-v1.0-hybrid, gene26185-v1.0-hybrid, gene26212-v1.0-hybrid, gene27134-v1.0-hybrid, gene27752-v1.0-hybrid, gene28025-v1.0-hybrid, gene28173-v1.0-hybrid, gene29089-v1.0-hybrid, gene29691-v1.0-hybrid, gene30021-v1.0-hybrid, gene30231-v1.0-hybrid, gene30571-v1.0-hybrid, gene30693-v1.0-hybrid, gene30749-v1.0-hybrid, gene30934-v1.0-hybrid, gene30938-v1.0-hybrid, gene31191-v1.0-hybrid, gene31890-v1.0-hybrid,
gene32036-v1.0-hybrid, gene32316-v1.0-hybrid, gene32321-v1.0-hybrid, gene32329-v1.0-hybrid, gene34051-v1.0-hybrid, gene34439-v1.0-hybrid
